1,6-anhydro-N-acetylmuramate degradation in Oceanisphaera psychrotolerans

Class: Amino-sugar metabolism. Proteins placed by automatic annotation (unreviewed entries).

Member: anhydro-N-acetylmuramic acid kinase (EC 2.7.1.170). Genes: anmK (BFR47_12320, A0A1J4QHT6)
  1,6-anhydro-N-acetyl-beta-muramate + ATP + H2O = N-acetyl-D-muramate 6-phosphate + ADP + H(+) [RHEA:24952]
Member: N-acetylmuramic acid 6-phosphate etherase (EC 4.2.1.126). Genes: murQ (BFR47_12325, A0A1J4QF33)
  N-acetyl-D-muramate 6-phosphate + H2O = N-acetyl-D-glucosamine 6-phosphate + (R)-lactate [RHEA:26410]
